Organism: Digitaria exilis
Source: MapMan bin assignment (PLAZA 5.0)

Genes assigned to this bin (3):
- Dexi2A01G0025190
- Dexi9A01G0006130
- Dexi2B01G0023700

MapMan bin: Cell cycle organisation > cell cycle control > regulation > MuvB/DREAM regulatory complexes > component LIN52-like
Identifier: 13.1.2.1.2
Parent bin: Cell cycle organisation > cell cycle control > regulation > MuvB/DREAM regulatory complexes
